Biosynthesis of various plant secondary metabolites - Stakelama saccharophila
KEGG pathway ssaa00999
Organism: Stakelama saccharophila (Prokaryotes > Bacteria > Alphaproteobacteria > Stakelama)
Genes are placed on KEGG's reference pathway by orthology. The organism may not use every step.
Only part of this genome's gene assignments is listed here.
Class: Metabolism > Biosynthesis of other secondary metabolites

Reactions:
- L-Methionine => S-Adenosyl-L-methionine. Orthophosphate + Diphosphate + S-Adenosyl-L-methionine <=> ATP + L-Methionine + H2O (R00177, EC 2.5.1.6). Catalysed by S-adenosylmethionine synthetase: metK (RPR59_05475).
